NAD(+) biosynthesis in Dactylellina haptotyla CBS 200.50

Class: Cofactor biosynthesis. Proteins placed by automatic annotation (unreviewed entries).

Sub-pathway: NAD(+) from nicotinamide D-ribonucleotide
Step 1 of 1: nicotinamide-nucleotide adenylyltransferase (EC 2.7.7.1). Genes: H072_3703 (S8AH32)
  beta-nicotinamide D-ribonucleotide + ATP + H(+) = diphosphate + NAD(+) [RHEA:21360]

Sub-pathway: nicotinate D-ribonucleotide from nicotinate
Step 1 of 1: nicotinate phosphoribosyltransferase (EC 6.3.4.21). Genes: H072_2180 (S8BWU2)
  5-phospho-alpha-D-ribose 1-diphosphate + nicotinate + ATP + H2O = nicotinate beta-D-ribonucleotide + ADP + phosphate + diphosphate [RHEA:36163]

Sub-pathway: quinolinate from L-kynurenine
Step 1 of 3: kynurenine 3-monooxygenase (EC 1.14.13.9). Genes: BNA4 (H072_2125, S8BWV4)
  L-kynurenine + NADPH + O2 + H(+) = 3-hydroxy-L-kynurenine + NADP(+) + H2O [RHEA:20545]
Step 2 of 3: kynureninase (EC 3.7.1.3). Genes: BNA5 (H072_7448, S8ACJ2)
  3-hydroxy-L-kynurenine + H2O = 3-hydroxyanthranilate + L-alanine + H(+) [RHEA:25143]
  L-kynurenine + H2O = anthranilate + L-alanine + H(+) [RHEA:16813]
Step 3 of 3: 3-hydroxyanthranilate 3,4-dioxygenase (EC 1.13.11.6). Genes: BNA1 (H072_3043, S8APD3)
  3-hydroxyanthranilate + O2 = (2Z,4Z)-2-amino-3-carboxymuconate 6-semialdehyde [RHEA:17953]

Sub-pathway: nicotinate D-ribonucleotide from quinolinate
Step 1 of 1: nicotinate-nucleotide diphosphorylase (carboxylating) (EC 2.4.2.19). Genes: H072_3990 (S8C314)
  nicotinate beta-D-ribonucleotide + CO2 + diphosphate = quinolinate + 5-phospho-alpha-D-ribose 1-diphosphate + 2 H(+) [RHEA:12733]

Sub-pathway: deamido-NAD(+) from nicotinate D-ribonucleotide
Step 1 of 1: nicotinate-nucleotide adenylyltransferase (EC 2.7.7.18); nicotinamide-nucleotide adenylyltransferase (EC 2.7.7.1). Genes: H072_8554 (S8BR35)
  nicotinate beta-D-ribonucleotide + ATP + H(+) = deamido-NAD(+) + diphosphate [RHEA:22860]
  beta-nicotinamide D-ribonucleotide + ATP + H(+) = diphosphate + NAD(+) [RHEA:21360]

Sub-pathway: NAD(+) from deamido-NAD(+) (L-Gln route)
Step 1 of 1: NAD(+) synthase (glutamine-hydrolyzing) (EC 6.3.5.1). Genes: H072_6954 (S8A8C4)
  deamido-NAD(+) + L-glutamine + ATP + H2O = L-glutamate + AMP + diphosphate + NAD(+) + H(+) [RHEA:24384]
